Osmoregulated periplasmic glucan (OPG) biosynthesis in Methylobacterium radiotolerans JCM 2831

Class: Glycan metabolism. Proteins placed by automatic annotation (unreviewed entries).

Other members. Genes: Mrad2831_2425 (B1LYZ9), Mrad2831_3903 (B1LZ35), Mrad2831_2986 (B1M4S4)
